Tricarboxylic acid cycle in Macrococcus bovicus

Class: Carbohydrate metabolism. Proteins placed by automatic annotation (unreviewed entries).

Sub-pathway: (S)-malate from fumarate
Step 1 of 1: fumarate hydratase (EC 4.2.1.2). Genes: fumC (ERX55_05270, A0A4R6C0M0)
  (S)-malate = fumarate + H2O [RHEA:12460]

Sub-pathway: oxaloacetate from (S)-malate (quinone route)
Step 1 of 1: malate dehydrogenase (quinone) (EC 1.1.5.4). Genes: mqo (ERX55_03935, A0A4R6C1E7)
  (S)-malate + a quinone = a quinol + oxaloacetate [RHEA:46012]

Sub-pathway: isocitrate from oxaloacetate
Step 1 of 2: citrate synthase (unknown stereospecificity) (EC 2.3.3.16); citrate (Si)-synthase (EC 2.3.3.1). Genes: ERX55_02415 (A0A4R6C3J0)
  oxaloacetate + acetyl-CoA + H2O = citrate + CoA + H(+) [RHEA:16845]
Step 2 of 2: aconitate hydratase (EC 4.2.1.3); 2-methylisocitrate dehydratase (EC 4.2.1.99). Genes: acnA (ERX55_00220, A0A4R6C291)
  citrate = D-threo-isocitrate [RHEA:10336]
  (2S,3R)-3-hydroxybutane-1,2,3-tricarboxylate = 2-methyl-cis-aconitate + H2O [RHEA:17941]

Sub-pathway: succinate from succinyl-CoA (ligase route)
Step 1 of 1: succinate--CoA ligase (ADP-forming) (EC 6.2.1.5); succinate--CoA ligase (GDP-forming) (EC 6.2.1.4). Genes: sucD (ERX55_07365, A0A4R6BZ39), sucC (ERX55_07370, A0A4R6BZM9)
  succinate + ATP + CoA = succinyl-CoA + ADP + phosphate [RHEA:17661]
  GTP + succinate + CoA = succinyl-CoA + GDP + phosphate [RHEA:22120]
